# Phytohormone action > abscisic acid > perception and signalling > receptor activities

Organism: Ananas comosus
Source: MapMan bin assignment (PLAZA 5.0)

Phytohormone action > abscisic acid > perception and signalling > receptor activities > cytoplasm-localized receptor complex (11):
- LOC109713936 (abscisic acid receptor PYR1-like)
- LOC109710912 (abscisic acid receptor PYL8-like)
- LOC109717557 (abscisic acid receptor PYL12-like)
- Aco005513
- LOC109727857 (abscisic acid receptor PYL5-like)
- Aco031882
- LOC109722031 (probable protein phosphatase 2C 6)
- Aco025805
- Aco015194
- LOC109717479 (probable protein phosphatase 2C 50)
- LOC109716365 (probable protein phosphatase 2C 50)

Phytohormone action > abscisic acid > perception and signalling > receptor activities > recruitment factor (CAR) (1):
- LOC109715895 (protein C2-DOMAIN ABA-RELATED 4-like)

Phytohormone action > abscisic acid > perception and signalling > receptor activities > regulatory phosphatase positive regulator (EAR1) (1):
Aco029455

Phytohormone action > abscisic acid > perception and signalling > receptor activities > plasma membrane-localized receptor (GTG) (1):
LOC109708207

Identifier: 11.1.2.1
Parent bin: Phytohormone action > abscisic acid > perception and signalling
Child terms with annotated genes: Phytohormone action > abscisic acid > perception and signalling > receptor activities > cytoplasm-localized receptor complex (11); Phytohormone action > abscisic acid > perception and signalling > receptor activities > recruitment factor (CAR) (1); Phytohormone action > abscisic acid > perception and signalling > receptor activities > regulatory phosphatase positive regulator (EAR1) (1); Phytohormone action > abscisic acid > perception and signalling > receptor activities > plasma membrane-localized receptor (GTG) (1)
